One subsystem of Path2Models BMID000000140990, a genome-scale metabolic model of Rickettsia philipii (strain 364D): 10 reactions and 9 genes.
The model assigns no subsystems; reactions are grouped by the KEGG pathway of their KEGG reaction, so a group may be only a fragment of its pathway. Arrows are two-way because the pipeline did not curate directions.

reaction | equation | compartment | EC | gene rule | PMID
R05146 | (KDO)2-(lauroyl)-lipid IVA + holo-[acyl-carrier protein] <-> a dodecanoyl-[acp] + (KDO)2-lipid IVA | intracellular | 2.3.1.- | RSA_06090 | -
CMP-3-deoxy-D-manno-oct-2-ulosonate:(KDO)-lipid IVA 3-deoxy-D-manno-oct-2-ulosonate transferase | H(+) + CMP + (KDO)2-lipid IVA <-> (KDO)-lipid IVA + CMP-3-deoxy-D-manno-octulosonate | intracellular | 2.4.99.13 | RSA_00645 | -
CTP:3-deoxy-D-manno-octulosonate cytidylyltransferase | H(+) + diphosphate(3-) + CMP-3-deoxy-D-manno-octulosonate <-> CTP(3-) + 3-deoxy-D-manno-octulosonate | intracellular | 2.7.7.38 | RSA_02915 | -
CMP-3-deoxy-D-manno-oct-2-ulosonate:lipid IVA 3-deoxy-D-manno-oct-2-ulosonate transferase | H(+) + (KDO)-lipid IVA + CMP <-> lipid IVA(4-) + CMP-3-deoxy-D-manno-octulosonate | intracellular | 2.4.99.12 | RSA_00645 | -
ATP:2,3,2',3'-tetrakis(3-hydroxytetradecanoyl)-D-glucosaminyl-beta-D-1,6-glucosaminyl-alpha-phosphate 4-O'-phosphotransferase | H(+) + lipid IVA(4-) + ADP <-> lipid A disaccharide + ATP | intracellular | 2.7.1.130 | RSA_06095 | -
UDP-2,3-bis(3-hydroxytetradecanoyl)glucosamine:2,3-bis-(3-hydroxytetradecanoyl)-alpha-D-glucosaminyl-1-phosphate 2,3-bis(3-hydroxytetradecanoyl)-glucosaminyltransferase | H(+) + lipid A disaccharide + UDP <-> UDP-2,3-bis(3-hydroxytetradecanoyl)-D-glucosamine(2-) + lipid X(2-) | intracellular | 2.4.1.182 | RSA_02425 | -
(3R)-3-hydroxymyristoyl-[acyl-carrier protein]:UDP-3-O-[(3R)-3-hydroxymyristoyl]-alpha-D-glucosamine N-acetyltransferase | UDP-2,3-bis(3-hydroxytetradecanoyl)-D-glucosamine(2-) + holo-[acyl-carrier protein] <-> (3R)-3-Hydroxytetradecanoyl-[acyl-carrier protein] + UDP-3-O-[(3R)-3-hydroxytetradecanoyl]-D-glucosamine(1-) | intracellular | 2.3.1.191 | RSA_00045 | -
(R)-3-Hydroxytetradecanoly-[acyl-carrier-protein]:UDP-N-acetyl-glucosamine 3-O-(3-hydroxytetradecanoyl)transferase | UDP-3-O-[(3R)-3-hydroxytetradecanoyl]-N-acetyl-alpha-D-glucosamine + holo-[acyl-carrier protein] <-> (3R)-3-Hydroxytetradecanoyl-[acyl-carrier protein] + UDP-N-acetyl-alpha-D-glucosamine(2-) | intracellular | 2.3.1.129 | RSA_00035 | -
UDP-3-O-[(3R)-3-hydroxymyristoyl]-N-acetylglucosamine amidohydrolase | H2O + UDP-3-O-[(3R)-3-hydroxytetradecanoyl]-N-acetyl-alpha-D-glucosamine <-> UDP-3-O-[(3R)-3-hydroxytetradecanoyl]-D-glucosamine(1-) + acetate | intracellular | 3.5.1.108 | RSA_01880 | -
phosphoenolpyruvate:D-arabinose-5-phosphate C-(1-carboxyvinyl)transferase (phosphate-hydrolysing, 2-carboxy-2-oxoethyl-forming) | D-arabinose 5-phosphate + H2O + phosphoenolpyruvate <-> 8-phosphonato-3-deoxy-D-manno-oct-2-ulosonate(3-) + phosphate | intracellular | 2.5.1.55, 4.1.2.16 | RSA_00505 | -

Subsystem: Lipopolysaccharide biosynthesis